Mycolic acid biosynthesis - Corynebacterium coyleae
KEGG pathway ccoy00074
Organism: Corynebacterium coyleae (Prokaryotes > Bacteria > Actinomycetota > Corynebacterium)
Projected from a reference pathway through KEGG orthologs, so not all of it need apply to this organism.
Class: Metabolism > Lipid metabolism

Mycolic acid biosynthesis, meromycolic acid + alpha-carboxyacyl-CoA + trehalose => TMM => TDM/mAGP/GMM (module M00887, complete in this genome):
1) Very-long-chain acyl-CoA => Very-long-chain alpha-carboxyacyl-CoA. ATP + Very-long-chain acyl-CoA + HCO3- <=> ADP + Orthophosphate + Very-long-chain alpha-carboxyacyl-CoA (R13256, EC 6.4.1.-). Catalysed by acetyl-CoA/propionyl-CoA/long-chain acyl-CoA carboxylase, biotin carboxylase, biotin carboxyl carrier protein: accA1 (CCOY_02570), accA2 (CCOY_02725), accC (CCOY_04220); propionyl-CoA/long-chain acyl-CoA carboxylase carboxyl transferase subunit: accD1 (CCOY_02585), accD2 (CCOY_02760); acyl-CoA carboxylase epsilon subunit: CCOY_02755.
2) New starting compound: Meromycolic acid => Meromycoloyl-[acp Pks13]. ATP + Meromycolic acid + Acyl-carrier protein <=> AMP + Diphosphate + Meromycoloyl-[acp Pks13] (R13274, EC 6.2.1.-). Catalysed by fatty acyl-AMP ligase FadD32: CCOY_11130.
3) Meromycoloyl-[acp Pks13] + Very-long-chain alpha-carboxyacyl-CoA + alpha,alpha-Trehalose => Trehalose mycolic-beta-ketoester. Meromycoloyl-[acp] + Very-long-chain alpha-carboxyacyl-CoA + alpha,alpha-Trehalose <=> Trehalose mycolic-beta-ketoester + CoA + CO2 + Acyl-carrier protein (R13275). Catalysed by polyketide synthase 13: ppsA2 (CCOY_11125).
4) Trehalose mycolic-beta-ketoester => Trehalose monomycolate. Trehalose monomycolate + NADP+ <=> Trehalose mycolic-beta-ketoester + NADPH + H+ (R13276). Catalysed by mycolic acid reductase: fabG3 (CCOY_09535).
5) Trehalose monomycolate => Trehalose dimycolate. 2 Trehalose monomycolate <=> alpha,alpha-Trehalose + Trehalose dimycolate (R13277, EC 2.3.1.122). Catalysed by diacylglycerol O-acyltransferase / trehalose O-mycolyltransferase / mycolyltransferase Ag85: fbpC3 (CCOY_05750), fbpA (CCOY_05755), fbpC4 (CCOY_11150).
6) From the product of step 4: Trehalose monomycolate => mAGP. Trehalose monomycolate + AGP <=> alpha,alpha-Trehalose + mAGP (R13278, EC 2.3.1.-). Catalysed by diacylglycerol O-acyltransferase / trehalose O-mycolyltransferase / mycolyltransferase Ag85: fbpC3, fbpA, fbpC4.
7) From the product of step 4: Trehalose monomycolate + D-Glucose => Glucose monomycolate. Trehalose monomycolate + D-Glucose <=> alpha,alpha-Trehalose + Glucose monomycolate (R13280, EC 2.3.1.-). Catalysed by diacylglycerol O-acyltransferase / trehalose O-mycolyltransferase / mycolyltransferase Ag85: fbpC3, fbpA, fbpC4.

Further reactions:
  Acetyl-CoA => Malonyl-CoA. ATP + Acetyl-CoA + HCO3- <=> ADP + Orthophosphate + Malonyl-CoA (R00742, EC 6.4.1.2). Catalysed by acetyl-CoA/propionyl-CoA/long-chain acyl-CoA carboxylase, biotin carboxylase, biotin carboxyl carrier protein: accA1, accA2, accC.
  Malonyl-CoA + Acyl-carrier protein => Malonyl-[acyl-carrier protein]. Malonyl-CoA + Acyl-carrier protein <=> CoA + Malonyl-[acyl-carrier protein] (R01626, EC 2.3.1.-). Catalysed by fatty acid synthase, bacteria type: ppsA1 (CCOY_02580).
  Apo-[acyl-carrier protein] => Acyl-carrier protein. CoA + Apo-[acyl-carrier protein] <=> Adenosine 3',5'-bisphosphate + Acyl-carrier protein (R01625, EC 2.7.8.7). Catalysed by holo-[acyl-carrier protein] synthase: acpS (CCOY_02590); enterobactin synthetase component D / holo-[acyl-carrier protein] synthase: npt (CCOY_07605).

Modules complete in this genome:
  Mycolic acid biosynthesis, meromycolic acid + alpha-carboxyacyl-CoA + trehalose => TMM => TDM/mAGP/GMM (M00887)
